Coenzyme A biosynthesis in Pseudomonas caspiana

Class: Cofactor biosynthesis. Proteins placed by automatic annotation (unreviewed entries).

Sub-pathway: CoA from (R)-pantothenate
Step 1 of 5: pantothenate kinase (EC 2.7.1.33). Genes: coaX (AUC60_12150, A0A1Y3P4F9)
  (R)-pantothenate + ATP = (R)-4'-phosphopantothenate + ADP + H(+) [RHEA:16373]
Step 3 of 5: phosphopantothenoylcysteine decarboxylase (EC 4.1.1.36); phosphopantothenate--cysteine ligase (CTP) (EC 6.3.2.5). Genes: coaBC (AUC60_19785, A0A1Y3NX20)
  N-[(R)-4-phosphopantothenoyl]-L-cysteine + H(+) = (R)-4'-phosphopantetheine + CO2 [RHEA:16793]
  (R)-4'-phosphopantothenate + L-cysteine + CTP = N-[(R)-4-phosphopantothenoyl]-L-cysteine + CMP + diphosphate + H(+) [RHEA:19397]
Step 4 of 5: pantetheine-phosphate adenylyltransferase (EC 2.7.7.3). Genes: coaD (AUC60_14205, A0A1Y3NZZ3)
  (R)-4'-phosphopantetheine + ATP + H(+) = 3'-dephospho-CoA + diphosphate [RHEA:19801]
Step 5 of 5: dephospho-CoA kinase (EC 2.7.1.24). Genes: coaE (AUC60_26530, A0A1Y3NWA8)
  3'-dephospho-CoA + ATP = ADP + CoA + H(+) [RHEA:18245]
